Carbohydrates and related molecules in Bradyrhizobium erythrophlei MT12
Subsystem of EMBL GEMs Bradyrhizobium erythrophlei MT12, a genome-scale metabolic model of Bradyrhizobium erythrophlei MT12. It holds 10 reactions and 8 genes.
The model file names no subsystems; reactions are grouped by the subsystem or pathway that their identifiers have in BiGG, VMH, KEGG or MetaCyc, so a group may be only a fragment of its pathway.

- H2O + NAD+ + Propanal => 2 H+ + NADH + Propionate (n-C3:0) in the cytosol. Aldehyde dehydrogenase  propanal  NAD, encoded by WP_092123944.1.
- H2O + NAD+ + Aminoacetaldehyde => Glycine + H+ + NADH in the cytosol. Aldehyde dehydrogenase  aminoacetaldehyde  NAD, encoded by WP_092123944.1.
- H2O + NAD+ + Hexanal => 2 H+ + Hexanoate (n-C6:0) + NADH in the cytosol. Aldehyde dehydrogenase  hexanal  NAD (EC 1.2.1.3, 1.2.1.36, 1.2.1.48), encoded by WP_092123944.1.
- H2O + Formamide => Formate + Ammonium in the cytosol. FORAMD (EC 3.5.1.49), encoded by WP_092122931.1 or WP_092124851.1.
- D Galactarate => H2O + 5 Dehydro 4 deoxy D glucarate in the cytosol. Galactarate dehydratase (EC 4.2.1.42), encoded by WP_092124443.1.
- 5 Dehydro 4 deoxy D glucarate => Pyruvate + 2 Hydroxy 3 oxopropanoate in the cytosol. 5 dehydro 4 deoxyglucarate aldolase (EC 4.1.2.20), no gene assigned.
- (R)-Glycerate + NAD+ <=> H+ + NADH + 2 Hydroxy 3 oxopropanoate in the cytosol. 2 hydroxy 3 oxopropionate reductase  NAD (EC 1.1.1, 1.1.1.60), encoded by WP_092125548.1.
- D-Glucarate => H2O + 5 Dehydro 4 deoxy D glucarate in the cytosol. Glucarate dehydratase (EC 4.2.1.40), encoded by WP_092124445.1.
- 2 H2O + Dextrin => 2 D-Glucose in the cytosol. Maltodextrin glucosidase  dextrin, encoded by WP_092120378.1.
- H+ + L-tartrate => CO2 + (R)-Glycerate in the cytosol. Tartrate decarboxylase (EC 4.1.1.73), encoded by WP_092123721.1.